IMP biosynthesis via de novo pathway in Paludibacter jiangxiensis

Class: Purine metabolism. Proteins placed by automatic annotation (unreviewed entries).

Sub-pathway: IMP from 5-formamido-1-(5-phospho-D-ribosyl)imidazole-4-carboxamide
Step 1 of 1: IMP cyclohydrolase (EC 3.5.4.10); phosphoribosylaminoimidazolecarboxamide formyltransferase (EC 2.1.2.3). Genes: purH (PJIAN_4685, A0A171AQU7)
  IMP + H2O = 5-formamido-1-(5-phospho-D-ribosyl)imidazole-4-carboxamide [RHEA:18445]
  (6R)-10-formyltetrahydrofolate + 5-amino-1-(5-phospho-beta-D-ribosyl)imidazole-4-carboxamide = 5-formamido-1-(5-phospho-D-ribosyl)imidazole-4-carboxamide + (6S)-5,6,7,8-tetrahydrofolate [RHEA:22192]

Sub-pathway: N(1)-(5-phospho-D-ribosyl)glycinamide from 5-phospho-alpha-D-ribose 1-diphosphate
Step 2 of 2: phosphoribosylamine--glycine ligase (EC 6.3.4.13). Genes: purD (PJIAN_4221, A0A161LSG0)
  5-phospho-beta-D-ribosylamine + glycine + ATP = N(1)-(5-phospho-beta-D-ribosyl)glycinamide + ADP + phosphate + H(+) [RHEA:17453]

Sub-pathway: N(2)-formyl-N(1)-(5-phospho-D-ribosyl)glycinamide from N(1)-(5-phospho-D-ribosyl)glycinamide (10-formyl THF route)
Step 1 of 1: phosphoribosylglycinamide formyltransferase 1 (EC 2.1.2.2). Genes: purN (PJIAN_1188, A0A170Y8X8)
  N(1)-(5-phospho-beta-D-ribosyl)glycinamide + (6R)-10-formyltetrahydrofolate = N(2)-formyl-N(1)-(5-phospho-beta-D-ribosyl)glycinamide + (6S)-5,6,7,8-tetrahydrofolate + H(+) [RHEA:15053]

Sub-pathway: N(2)-formyl-N(1)-(5-phospho-D-ribosyl)glycinamide from N(1)-(5-phospho-D-ribosyl)glycinamide (formate route)
Step 1 of 1: phosphoribosylglycinamide formyltransferase 2 (EC 6.3.1.21). Genes: purT (PJIAN_1160, A0A170Y7T4)
  N(1)-(5-phospho-beta-D-ribosyl)glycinamide + formate + ATP = N(2)-formyl-N(1)-(5-phospho-beta-D-ribosyl)glycinamide + ADP + phosphate + H(+) [RHEA:24829]

Sub-pathway: 5-amino-1-(5-phospho-D-ribosyl)imidazole from N(2)-formyl-N(1)-(5-phospho-D-ribosyl)glycinamide
Step 1 of 2: phosphoribosylformylglycinamidine synthase (EC 6.3.5.3). Genes: purL (PJIAN_4737, A0A171AS45)
  N(2)-formyl-N(1)-(5-phospho-beta-D-ribosyl)glycinamide + L-glutamine + ATP + H2O = 2-formamido-N(1)-(5-O-phospho-beta-D-ribosyl)acetamidine + L-glutamate + ADP + phosphate + H(+) [RHEA:17129]
Step 2 of 2: phosphoribosylformylglycinamidine cyclo-ligase (EC 6.3.3.1). Genes: PJIAN_1112 (A0A170Y5I9)
  2-formamido-N(1)-(5-O-phospho-beta-D-ribosyl)acetamidine + ATP = 5-amino-1-(5-phospho-beta-D-ribosyl)imidazole + ADP + phosphate + H(+) [RHEA:23032]

Sub-pathway: 5-amino-1-(5-phospho-D-ribosyl)imidazole-4-carboxylate from 5-amino-1-(5-phospho-D-ribosyl)imidazole (N5-CAIR route)
Step 2 of 2: 5-(carboxyamino)imidazole ribonucleotide mutase (EC 5.4.99.18). Genes: purE (PJIAN_1105, A0A161LHD5)
  5-carboxyamino-1-(5-phospho-D-ribosyl)imidazole + H(+) = 5-amino-1-(5-phospho-D-ribosyl)imidazole-4-carboxylate [RHEA:13193]

Sub-pathway: 5-amino-1-(5-phospho-D-ribosyl)imidazole-4-carboxamide from 5-amino-1-(5-phospho-D-ribosyl)imidazole-4-carboxylate
Step 1 of 2: phosphoribosylaminoimidazolesuccinocarboxamide synthase (EC 6.3.2.6). Genes: purC (PJIAN_1176, A0A161LHH0)
  5-amino-1-(5-phospho-D-ribosyl)imidazole-4-carboxylate + L-aspartate + ATP = (2S)-2-[5-amino-1-(5-phospho-beta-D-ribosyl)imidazole-4-carboxamido]succinate + ADP + phosphate + 2 H(+) [RHEA:22628]
Step 2 of 2: adenylosuccinate lyase (EC 4.3.2.2). Genes: PJIAN_1857 (A0A170Z1R1)
  N(6)-(1,2-dicarboxyethyl)-AMP = fumarate + AMP [RHEA:16853]
  (2S)-2-[5-amino-1-(5-phospho-beta-D-ribosyl)imidazole-4-carboxamido]succinate = 5-amino-1-(5-phospho-beta-D-ribosyl)imidazole-4-carboxamide + fumarate [RHEA:23920]

Sub-pathway: formate from 10-formyl-5,6,7,8-tetrahydrofolate
Step 1 of 1: formyltetrahydrofolate deformylase (EC 3.5.1.10). Genes: purU (PJIAN_29, A0A170Z9T9)
  (6R)-10-formyltetrahydrofolate + H2O = (6S)-5,6,7,8-tetrahydrofolate + formate + H(+) [RHEA:19833]
